Coenzyme metabolism > phylloquinone biosynthesis > multifunctional phylloquinone biosynthesis protein (PHYLLO)
Spirodela polyrhiza, MapMan bin assignment (MapMan store resource 545)

Identifier: 7.14.3
Parent bin: Coenzyme metabolism > phylloquinone biosynthesis

Genes assigned to this bin (1):
- spipo12g0014500
